Pathway: Selenocompound metabolism - Echinops telfairi (small Madagascar hedgehog)
KEGG pathway etf00450
Organism: Echinops telfairi (small Madagascar hedgehog) (Eukaryotes > Animals > Mammals > other Eutheria)
The steps and any description are KEGG's general ones. This genome's genes are matched to them by orthology.
Class: Metabolism > Metabolism of other amino acids

## Reactions
  L-Selenocysteine => L-Alanine + Hydrogen selenide. L-Selenocysteine + Reduced acceptor <=> Hydrogen selenide + L-Alanine + Acceptor (R03599, EC 4.4.1.16). Catalysed by selenocysteine lyase: SCLY (101638147).
  Hydrogen selenide => Selenophosphoric acid. ATP + Hydrogen selenide + H2O <=> AMP + Selenophosphoric acid + Orthophosphate (R03595, EC 2.7.9.3). Catalysed by selenide, water dikinase: SEPHS1 (101642814), SEPHS2 (101664242).
  O-Phosphoseryl-tRNA(Sec) + Selenophosphoric acid => L-Selenocysteinyl-tRNA(Sec). O-Phosphoseryl-tRNA(Sec) + Selenophosphoric acid + H2O <=> L-Selenocysteinyl-tRNA(Sec) + 2 Orthophosphate (R08224, EC 2.9.1.2). Catalysed by O-phospho-L-seryl-tRNASec:L-selenocysteinyl-tRNA synthase: SEPSECS (101652721).
  Dimethyl selenide <=> Trimethylselenonium. S-Adenosyl-L-methionine + Dimethyl selenide <=> S-Adenosyl-L-homocysteine + Trimethylselenonium (R09370, EC 2.1.1.96). Catalysed by methyltransferase: INMT (101652383).
  Selenate => Adenylyl selenate. ATP + Selenate <=> Diphosphate + Adenylyl selenate (R04929, EC 2.7.7.4). Catalysed by 3'-phosphoadenosine 5'-phosphosulfate synthase: PAPSS1 (101640892), PAPSS2 (101644120), 105979629.
  Se-Methyl-L-selenocysteine => Methaneselenol. Se-Methyl-L-selenocysteine + H2O <=> Pyruvate + Ammonia + Methaneselenol (R09366, EC 4.4.1.1, 4.4.1.13). Catalysed by kynurenine---oxoglutarate transaminase / cysteine-S-conjugate beta-lyase / glutamine---phenylpyruvate transaminase: KYAT1 (101638721), KYAT3 (101663049); cystathionine gamma-lyase: CTH (101657274).
  Se-Methyl-L-selenocysteine => Methylselenopyruvate. Se-Methyl-L-selenocysteine + 4-Methylthio-2-oxobutanoic acid <=> Methylselenopyruvate + L-Methionine (R09373, EC 2.6.1.-). Catalysed by kynurenine---oxoglutarate transaminase / cysteine-S-conjugate beta-lyase / glutamine---phenylpyruvate transaminase: KYAT1, KYAT3.
  L-Selenocystathionine => Selenohomocysteine. L-Selenocystathionine + H2O <=> Selenohomocysteine + Ammonia + Pyruvate (R04941, EC 4.4.1.13). Catalysed by kynurenine---oxoglutarate transaminase / cysteine-S-conjugate beta-lyase / glutamine---phenylpyruvate transaminase: KYAT1, KYAT3.
  Selenohomocysteine => L-Selenomethionine. Selenohomocysteine + 5-Methyltetrahydropteroyltri-L-glutamate <=> L-Selenomethionine + Tetrahydropteroyltri-L-glutamate (R09365, EC 2.1.1.13). Catalysed by 5-methyltetrahydrofolate--homocysteine methyltransferase: MTR (101642893).
  L-Selenomethionine => Methaneselenol. L-Selenomethionine + H2O <=> Methaneselenol + Ammonia + 2-Oxobutanoate (R04770, EC 4.4.1.1). Catalysed by cystathionine gamma-lyase: CTH.
  L-Selenomethionine => Selenomethionyl-tRNA(Met). ATP + L-Selenomethionine + tRNA(Met) <=> AMP + Diphosphate + Selenomethionyl-tRNA(Met) (R04773, EC 6.1.1.10). Catalysed by methionyl-tRNA synthetase: MARS1 (101652481), MARS2 (101659511).
  Selenite => Hydrogen selenide. Hydrogen selenide + 3 NADP+ + 3 H2O <=> Selenite + 3 NADPH + 5 H+ (R03596, EC 1.8.1.9). Catalysed by thioredoxin reductase (NADPH): TXNRD1 (101641600), TXNRD3 (101641613), TXNRD2 (101653221).
  L-Seryl-tRNA(Sec) => O-Phosphoseryl-tRNA(Sec). L-Seryl-tRNA(Sec) + ATP <=> O-Phosphoseryl-tRNA(Sec) + ADP (R08223, EC 2.7.1.164). Catalysed by O-phosphoseryl-tRNA(Sec) kinase: PSTK (101644015).
  Methylselenic acid => Methaneselenol. 2 NADPH + 2 H+ + Methylselenic acid <=> 2 NADP+ + 2 H2O + Methaneselenol (R09372, EC 1.8.1.9). Catalysed by thioredoxin reductase (NADPH): TXNRD1, TXNRD3, TXNRD2.
